Organism: Mycetocola zhujimingii CGMCC 1.16372, genome GCF_003065425.1 (Actinomycetota); 3 of 3 orthologous groups of one pathway present.

- ThrB, Homoserine kinase (COG0083; EC 2.7.1.39): C3E77_RS04215 (WP_108390481.1, 311 aa)
  L-homoserine + ATP = O-phospho-L-homoserine + ADP + H(+)
- SrkA, Homoserine kinase (COG2334; EC 2.7.1.39): C3E77_RS03985 (WP_108390443.1, 248 aa)
  L-homoserine + ATP = O-phospho-L-homoserine + ADP + H(+)
- ThrC, Threonine synthase (COG0498; EC 4.2.3.1): C3E77_RS04210 (WP_108390480.1, 360 aa)
  O-phospho-L-homoserine + H2O = L-threonine + phosphate

Pathway or system: Threonine biosynthesis.
